Organism: Heterostelium album PN500. Proteins placed by automatic annotation (unreviewed entries).

Sub-pathway: myo-inositol from D-glucose 6-phosphate
Step 1 of 2: inositol-3-phosphate synthase (EC 5.5.1.4). Genes: ino1 (PPL_09896, D3BPD1)
  D-glucose 6-phosphate = 1D-myo-inositol 3-phosphate [RHEA:10716]
Step 2 of 2: inositol-phosphate phosphatase (EC 3.1.3.25); D-galactose 1-phosphate phosphatase (EC 3.1.3.94). Genes: impa1 (PPL_12269, D3BM60)
  a myo-inositol phosphate + H2O = myo-inositol + phosphate [RHEA:24056]
  alpha-D-galactose 1-phosphate + H2O = D-galactose + phosphate [RHEA:29315]

Pathway: myo-inositol biosynthesis (polyol metabolism) in Heterostelium album PN500.
